Organism: Ananas comosus
Source: MapMan bin assignment (PLAZA 5.0)

Genes assigned to this bin (1):
- LOC109706807 (protein CHLORORESPIRATORY REDUCTION 6, chloroplastic)

MapMan bin: Photosynthesis > photophosphorylation > chlororespiration > NADH dehydrogenase-like (NDH) complex > assembly and maintenance > assembly factor (CRR6)
Identifier: 1.1.8.1.6.5
Parent bin: Photosynthesis > photophosphorylation > chlororespiration > NADH dehydrogenase-like (NDH) complex > assembly and maintenance
